Organism: Collybiopsis luxurians FD-317 M1. Proteins placed by automatic annotation (unreviewed entries).

Member: glycogen(starch) synthase (EC 2.4.1.11). Genes: GYMLUDRAFT_48455 (A0A0D0CID1)
  [(1->4)-alpha-D-glucosyl](n) + UDP-alpha-D-glucose = [(1->4)-alpha-D-glucosyl](n+1) + UDP + H(+) [RHEA:18549]

Pathway: glycogen biosynthesis (glycan biosynthesis) in Collybiopsis luxurians FD-317 M1.
